# Glycine, serine and threonine metabolism - Dehalogenimonas sp. WBC-2
KEGG pathway dew00260
Organism: Dehalogenimonas sp. WBC-2 (Prokaryotes > Bacteria > Chloroflexota > Dehalogenimonas)
Projected from a reference pathway through KEGG orthologs, so not all of it need apply to this organism.
Class: Metabolism > Amino acid metabolism

Serine is derived from 3-phospho-D-glycerate, an intermediate of glycolysis, and glycine is derived from serine. Threonine is an essential amino acid, which animals cannot synthesize. In bacteria and plants, threonine is derived from aspartate.

Threonine biosynthesis, aspartate => homoserine => threonine (module M00018, partly present):
1. L-Aspartate => 4-Phospho-L-aspartate. ATP + L-Aspartate <=> ADP + 4-Phospho-L-aspartate (R00480, EC 2.7.2.4). Catalysed by aspartate kinase: DGWBC_0149.
2. 4-Phospho-L-aspartate => L-Aspartate 4-semialdehyde. L-Aspartate 4-semialdehyde + Orthophosphate + NADP+ <=> 4-Phospho-L-aspartate + NADPH + H+ (R02291, EC 1.2.1.11). Catalysed by aspartate-semialdehyde dehydrogenase: DGWBC_1108.
3. L-Aspartate 4-semialdehyde <=> L-Homoserine. L-Homoserine + NAD+ <=> L-Aspartate 4-semialdehyde + NADH + H+ (R01773, EC 1.1.1.3). Catalysed by homoserine dehydrogenase: DGWBC_0661. Alternatively: L-Homoserine + NADP+ <=> L-Aspartate 4-semialdehyde + NADPH + H+ (R01775, EC 1.1.1.3). Catalysed by homoserine dehydrogenase: DGWBC_0661.
4. L-Homoserine => O-Phospho-L-homoserine. Reaction R01771. No gene is listed for this step.
5. O-Phospho-L-homoserine => L-Threonine. O-Phospho-L-homoserine + H2O <=> L-Threonine + Orthophosphate (R01466, EC 4.2.3.1). Catalysed by threonine synthase: DGWBC_0660.

Ectoine biosynthesis, aspartate => ectoine (module M00033, partly present):
1. L-Aspartate => 4-Phospho-L-aspartate. Reaction R00480 (DGWBC_0149), as in step 1 of module M00018.
2. 4-Phospho-L-aspartate => L-Aspartate 4-semialdehyde. Reaction R02291 (DGWBC_1108), as in step 2 of module M00018.
3. L-Aspartate 4-semialdehyde => L-2,4-Diaminobutanoate. L-Glutamate + L-Aspartate 4-semialdehyde <=> 2-Oxoglutarate + L-2,4-Diaminobutanoate (R06977, EC 2.6.1.76). Catalysed by diaminobutyrate-2-oxoglutarate transaminase: DGWBC_0034.
4. L-2,4-Diaminobutanoate => N(gamma)-Acetyldiaminobutyrate. L-2,4-Diaminobutanoate + Acetyl-CoA <=> N(gamma)-Acetyldiaminobutyrate + CoA (R06978, EC 2.3.1.178). Catalysed by L-2,4-diaminobutyric acid acetyltransferase: DGWBC_0033.
5. N(gamma)-Acetyldiaminobutyrate => Ectoine. Reaction R06979. No gene is listed for this step.

Further reactions:
Glycine <=> L-Serine. 5,10-Methylenetetrahydrofolate + Glycine + H2O <=> Tetrahydrofolate + L-Serine (R00945, EC 2.1.2.1). Catalysed by glycine hydroxymethyltransferase: DGWBC_1364.
3-Phospho-D-glycerate <=> 3-Phosphonooxypyruvate. 3-Phospho-D-glycerate + NAD+ <=> 3-Phosphonooxypyruvate + NADH + H+ (R01513, EC 1.1.1.95). Catalysed by D-3-phosphoglycerate dehydrogenase / 2-oxoglutarate reductase: DGWBC_1098.
L-Threonine <=> Glycine. L-Threonine <=> Glycine + Acetaldehyde (R00751, EC 4.1.2.48). Catalysed by threonine aldolase: DGWBC_0102.
Glycine <=> L-Allothreonine. L-Allothreonine <=> Glycine + Acetaldehyde (R06171, EC 4.1.2.48). Catalysed by threonine aldolase: DGWBC_0102.
L-Serine <=> D-Serine (R00589, EC 5.1.1.10). Catalysed by amino-acid racemase: DGWBC_0244.
L-Serine => L-Tryptophan. L-Serine + Indoleglycerol phosphate <=> L-Tryptophan + D-Glyceraldehyde 3-phosphate + H2O (R02722, EC 4.2.1.20). Catalysed by tryptophan synthase alpha chain: DGWBC_0587; tryptophan synthase beta chain: DGWBC_0586; tryptophan synthase beta chain: DGWBC_0765.
D-Glycerate => 2-Phospho-D-glycerate. D-Glycerate + ATP <=> 2-Phospho-D-glycerate + ADP (R08572, EC 2.7.1.165). Catalysed by glycerate 2-kinase: DGWBC_0712.
2-Phospho-D-glycerate <=> 3-Phospho-D-glycerate (R01518, EC 5.4.2.12). Catalysed by 2,3-bisphosphoglycerate-independent phosphoglycerate mutase: DGWBC_0152, DGWBC_0847.
